Organism: Thiothrix caldifontis. Proteins placed by automatic annotation (unreviewed entries).

Member. Genes: SAMN05660964_02457 (A0A1H4E4Q4)
  C-terminal L-cysteinyl-[HypE protein] + carbamoyl phosphate + ATP + H2O = C-terminal S-carboxamide-L-cysteinyl-[HypE protein] + AMP + phosphate + diphosphate + H(+) [RHEA:55636]

Pathway: [NiFe] hydrogenase maturation (protein modification) in Thiothrix caldifontis.
